One subsystem of EMBL GEMs Thioclava atlantica 13D2W 2, a genome-scale metabolic model of Thioclava atlantica 13D2W 2: 3 reactions and 6 genes.
The model file names no subsystems; reactions are grouped by the subsystem or pathway that their identifiers have in BiGG, VMH, KEGG or MetaCyc, so a group may be only a fragment of its pathway.

- L-Glutamine + H2O => L-Glutamate + Ammonium in the periplasm. Glutaminase (EC 6.3.5.5), encoded by WP_038144417.1.
- ATP + L-Glutamate + Ammonium => ADP + L-Glutamine + H+ + Phosphate in the cytosol. Glutamine synthetase (EC 6.3.1.2), encoded by WP_038142857.1 or WP_038143390.1 or WP_038143869.1.
- 2-Oxoglutarate + L-Glutamine + H+ + NADPH => 2 L-Glutamate + NADP+ in the cytosol. Glutamate synthase (NADPH) (EC 1.4.1.13), encoded by WP_038145635.1 and WP_038145638.1.

Subsystem: Glutamate metabolism